Pathway: Fatty acid degradation - Sturnira hondurensis
KEGG pathway shon00071
Organism: Sturnira hondurensis (Eukaryotes > Animals > Mammals > Chiroptera)
The steps and any description are KEGG's general ones. This genome's genes are matched to them by orthology.
Class: Metabolism > Lipid metabolism

## beta-Oxidation (module M00087, complete in this genome)
(1) Palmitoyl-CoA => trans-Hexadec-2-enoyl-CoA. Palmitoyl-CoA + FAD <=> trans-Hexadec-2-enoyl-CoA + FADH2 (R01279, EC 1.3.3.6, 1.3.8.7, 1.3.8.8, 1.3.8.9). Catalysed by acyl-CoA oxidase: ACOX3 (118987363), ACOX1 (119000287); acyl-CoA dehydrogenase: ACADM (118984366); long-chain-acyl-CoA dehydrogenase: ACADL (118984235); very long chain acyl-CoA dehydrogenase: ACADVL (118974685).
(2) trans-Hexadec-2-enoyl-CoA <=> (S)-3-Hydroxyhexadecanoyl-CoA. (S)-3-Hydroxyhexadecanoyl-CoA <=> trans-Hexadec-2-enoyl-CoA + H2O (R04738, EC 4.2.1.17). Catalysed by enoyl-CoA hydratase: ECHS1 (118990590); enoyl-CoA hydratase / 3-hydroxyacyl-CoA dehydrogenase / 3,2-trans-enoyl-CoA isomerase: EHHADH (119004236); enoyl-CoA hydratase / long-chain 3-hydroxyacyl-CoA dehydrogenase: HADHA (119001366).
(3) (S)-3-Hydroxyhexadecanoyl-CoA <=> 3-Oxopalmitoyl-CoA. (S)-3-Hydroxyhexadecanoyl-CoA + NAD+ <=> 3-Oxopalmitoyl-CoA + NADH + H+ (R04737, EC 1.1.1.211, 1.1.1.35). Catalysed by 3-hydroxyacyl-CoA dehydrogenase: HADH (118977123); enoyl-CoA hydratase / 3-hydroxyacyl-CoA dehydrogenase / 3,2-trans-enoyl-CoA isomerase: EHHADH; enoyl-CoA hydratase / long-chain 3-hydroxyacyl-CoA dehydrogenase: HADHA.
(4) 3-Oxopalmitoyl-CoA <=> Tetradecanoyl-CoA + Acetyl-CoA. Tetradecanoyl-CoA + Acetyl-CoA <=> CoA + 3-Oxopalmitoyl-CoA (R03991, EC 2.3.1.16). Catalysed by acetyl-CoA acyltransferase 2: ACAA2 (118978584); acetyl-CoA acyltransferase: HADHB (119001367).
(5) Tetradecanoyl-CoA => trans-Tetradec-2-enoyl-CoA. Tetradecanoyl-CoA + FAD <=> trans-Tetradec-2-enoyl-CoA + FADH2 (R03990, EC 1.3.3.6, 1.3.8.7, 1.3.8.8, 1.3.8.9). Catalysed by acyl-CoA oxidase: ACOX3, ACOX1; acyl-CoA dehydrogenase: ACADM; long-chain-acyl-CoA dehydrogenase: ACADL; very long chain acyl-CoA dehydrogenase: ACADVL.
(6) trans-Tetradec-2-enoyl-CoA <=> (S)-3-Hydroxytetradecanoyl-CoA. (S)-3-Hydroxytetradecanoyl-CoA <=> trans-Tetradec-2-enoyl-CoA + H2O (R04740, EC 4.2.1.17). Catalysed by enoyl-CoA hydratase: ECHS1; enoyl-CoA hydratase / 3-hydroxyacyl-CoA dehydrogenase / 3,2-trans-enoyl-CoA isomerase: EHHADH; enoyl-CoA hydratase / long-chain 3-hydroxyacyl-CoA dehydrogenase: HADHA.
(7) (S)-3-Hydroxytetradecanoyl-CoA <=> 3-Oxotetradecanoyl-CoA. (S)-3-Hydroxytetradecanoyl-CoA + NAD+ <=> 3-Oxotetradecanoyl-CoA + NADH (R04739, EC 1.1.1.211, 1.1.1.35). Catalysed by 3-hydroxyacyl-CoA dehydrogenase: HADH; enoyl-CoA hydratase / 3-hydroxyacyl-CoA dehydrogenase / 3,2-trans-enoyl-CoA isomerase: EHHADH; enoyl-CoA hydratase / long-chain 3-hydroxyacyl-CoA dehydrogenase: HADHA.
(8) 3-Oxotetradecanoyl-CoA <=> Lauroyl-CoA + Acetyl-CoA. Lauroyl-CoA + Acetyl-CoA <=> CoA + 3-Oxotetradecanoyl-CoA (R03858, EC 2.3.1.16). Catalysed by acetyl-CoA acyltransferase 2: ACAA2; acetyl-CoA acyltransferase: HADHB.
(9) Lauroyl-CoA => 2-trans-Dodecenoyl-CoA. Lauroyl-CoA + FAD <=> 2-trans-Dodecenoyl-CoA + FADH2 (R03857, EC 1.3.3.6, 1.3.8.7, 1.3.8.8). Catalysed by acyl-CoA oxidase: ACOX3, ACOX1; acyl-CoA dehydrogenase: ACADM; long-chain-acyl-CoA dehydrogenase: ACADL.
(10) 2-trans-Dodecenoyl-CoA <=> (S)-3-Hydroxydodecanoyl-CoA. (S)-3-Hydroxydodecanoyl-CoA <=> 2-trans-Dodecenoyl-CoA + H2O (R04170, EC 4.2.1.17). Catalysed by enoyl-CoA hydratase: ECHS1; enoyl-CoA hydratase / 3-hydroxyacyl-CoA dehydrogenase / 3,2-trans-enoyl-CoA isomerase: EHHADH; enoyl-CoA hydratase / long-chain 3-hydroxyacyl-CoA dehydrogenase: HADHA.
(11) (S)-3-Hydroxydodecanoyl-CoA <=> 3-Oxododecanoyl-CoA. (S)-3-Hydroxydodecanoyl-CoA + NAD+ <=> 3-Oxododecanoyl-CoA + NADH + H+ (R04741, EC 1.1.1.211, 1.1.1.35). Catalysed by 3-hydroxyacyl-CoA dehydrogenase: HADH; enoyl-CoA hydratase / 3-hydroxyacyl-CoA dehydrogenase / 3,2-trans-enoyl-CoA isomerase: EHHADH; enoyl-CoA hydratase / long-chain 3-hydroxyacyl-CoA dehydrogenase: HADHA.
(12) 3-Oxododecanoyl-CoA <=> Decanoyl-CoA + Acetyl-CoA. Decanoyl-CoA + Acetyl-CoA <=> CoA + 3-Oxododecanoyl-CoA (R04742, EC 2.3.1.16). Catalysed by acetyl-CoA acyltransferase 2: ACAA2; acetyl-CoA acyltransferase: HADHB.
(13) Decanoyl-CoA => trans-Dec-2-enoyl-CoA. Decanoyl-CoA + FAD <=> trans-Dec-2-enoyl-CoA + FADH2 (R04754, EC 1.3.3.6, 1.3.8.7, 1.3.8.8). Catalysed by acyl-CoA oxidase: ACOX3, ACOX1; acyl-CoA dehydrogenase: ACADM; long-chain-acyl-CoA dehydrogenase: ACADL.
(14) trans-Dec-2-enoyl-CoA <=> (S)-Hydroxydecanoyl-CoA. (S)-Hydroxydecanoyl-CoA <=> trans-Dec-2-enoyl-CoA + H2O (R04744, EC 4.2.1.17). Catalysed by enoyl-CoA hydratase: ECHS1; enoyl-CoA hydratase / 3-hydroxyacyl-CoA dehydrogenase / 3,2-trans-enoyl-CoA isomerase: EHHADH; enoyl-CoA hydratase / long-chain 3-hydroxyacyl-CoA dehydrogenase: HADHA.
(15) (S)-Hydroxydecanoyl-CoA <=> 3-Oxodecanoyl-CoA. (S)-Hydroxydecanoyl-CoA + NAD+ <=> 3-Oxodecanoyl-CoA + NADH + H+ (R04743, EC 1.1.1.211, 1.1.1.35). Catalysed by 3-hydroxyacyl-CoA dehydrogenase: HADH; enoyl-CoA hydratase / 3-hydroxyacyl-CoA dehydrogenase / 3,2-trans-enoyl-CoA isomerase: EHHADH; enoyl-CoA hydratase / long-chain 3-hydroxyacyl-CoA dehydrogenase: HADHA.
(16) 3-Oxodecanoyl-CoA <=> Octanoyl-CoA + Acetyl-CoA. Octanoyl-CoA + Acetyl-CoA <=> CoA + 3-Oxodecanoyl-CoA (R03778, EC 2.3.1.16). Catalysed by acetyl-CoA acyltransferase 2: ACAA2; acetyl-CoA acyltransferase: HADHB.
(17) Octanoyl-CoA => trans-Oct-2-enoyl-CoA. Octanoyl-CoA + FAD <=> trans-Oct-2-enoyl-CoA + FADH2 (R03777, EC 1.3.3.6, 1.3.8.7, 1.3.8.8). Catalysed by acyl-CoA oxidase: ACOX3, ACOX1; acyl-CoA dehydrogenase: ACADM; long-chain-acyl-CoA dehydrogenase: ACADL.
(18) trans-Oct-2-enoyl-CoA <=> (S)-3-Hydroxyoctanoyl-CoA. (S)-3-Hydroxyoctanoyl-CoA <=> trans-Oct-2-enoyl-CoA + H2O (R04746, EC 4.2.1.17). Catalysed by enoyl-CoA hydratase: ECHS1; enoyl-CoA hydratase / 3-hydroxyacyl-CoA dehydrogenase / 3,2-trans-enoyl-CoA isomerase: EHHADH; enoyl-CoA hydratase / long-chain 3-hydroxyacyl-CoA dehydrogenase: HADHA.
(19) (S)-3-Hydroxyoctanoyl-CoA <=> 3-Oxooctanoyl-CoA. (S)-3-Hydroxyoctanoyl-CoA + NAD+ <=> 3-Oxooctanoyl-CoA + NADH + H+ (R04745, EC 1.1.1.211, 1.1.1.35). Catalysed by 3-hydroxyacyl-CoA dehydrogenase: HADH; enoyl-CoA hydratase / 3-hydroxyacyl-CoA dehydrogenase / 3,2-trans-enoyl-CoA isomerase: EHHADH; enoyl-CoA hydratase / long-chain 3-hydroxyacyl-CoA dehydrogenase: HADHA.
(20) 3-Oxooctanoyl-CoA <=> Hexanoyl-CoA + Acetyl-CoA. Hexanoyl-CoA + Acetyl-CoA <=> CoA + 3-Oxooctanoyl-CoA (R04747, EC 2.3.1.16). Catalysed by acetyl-CoA acyltransferase 2: ACAA2; acetyl-CoA acyltransferase: HADHB.
(21) Hexanoyl-CoA => trans-Hex-2-enoyl-CoA. Hexanoyl-CoA + FAD <=> trans-Hex-2-enoyl-CoA + FADH2 (R04751, EC 1.3.3.6, 1.3.8.1, 1.3.8.5, 1.3.8.7, 1.3.8.8). Catalysed by acyl-CoA oxidase: ACOX3, ACOX1; butyryl-CoA dehydrogenase: ACADS (118991187); acyl-CoA dehydrogenase: ACADM; long-chain-acyl-CoA dehydrogenase: ACADL; short-chain 2-methylacyl-CoA dehydrogenase: ACADSB (118990529).
(22) trans-Hex-2-enoyl-CoA <=> (S)-Hydroxyhexanoyl-CoA. (S)-Hydroxyhexanoyl-CoA <=> trans-Hex-2-enoyl-CoA + H2O (R04749, EC 4.2.1.17). Catalysed by enoyl-CoA hydratase: ECHS1; enoyl-CoA hydratase / 3-hydroxyacyl-CoA dehydrogenase / 3,2-trans-enoyl-CoA isomerase: EHHADH; enoyl-CoA hydratase / long-chain 3-hydroxyacyl-CoA dehydrogenase: HADHA.
(23) (S)-Hydroxyhexanoyl-CoA <=> 3-Oxohexanoyl-CoA. (S)-Hydroxyhexanoyl-CoA + NAD+ <=> 3-Oxohexanoyl-CoA + NADH + H+ (R04748, EC 1.1.1.211, 1.1.1.35). Catalysed by 3-hydroxyacyl-CoA dehydrogenase: HADH; enoyl-CoA hydratase / 3-hydroxyacyl-CoA dehydrogenase / 3,2-trans-enoyl-CoA isomerase: EHHADH; enoyl-CoA hydratase / long-chain 3-hydroxyacyl-CoA dehydrogenase: HADHA.
(24) 3-Oxohexanoyl-CoA <=> Butanoyl-CoA + Acetyl-CoA. Acetyl-CoA + Butanoyl-CoA <=> CoA + 3-Oxohexanoyl-CoA (R01177, EC 2.3.1.16, 2.3.1.9). Catalysed by acetyl-CoA C-acetyltransferase: ACAT1 (118988244), ACAT2 (118995312); acetyl-CoA acyltransferase 2: ACAA2; acetyl-CoA acyltransferase: HADHB.
(25) Butanoyl-CoA => Crotonoyl-CoA. Butanoyl-CoA + FAD <=> FADH2 + Crotonoyl-CoA (R01175, EC 1.3.3.6, 1.3.8.1, 1.3.8.7). Catalysed by acyl-CoA oxidase: ACOX3, ACOX1; butyryl-CoA dehydrogenase: ACADS; acyl-CoA dehydrogenase: ACADM; short-chain 2-methylacyl-CoA dehydrogenase: ACADSB.
(26) Crotonoyl-CoA <=> (S)-3-Hydroxybutanoyl-CoA. (S)-3-Hydroxybutanoyl-CoA <=> Crotonoyl-CoA + H2O (R03026, EC 4.2.1.17). Catalysed by enoyl-CoA hydratase: ECHS1; enoyl-CoA hydratase / 3-hydroxyacyl-CoA dehydrogenase / 3,2-trans-enoyl-CoA isomerase: EHHADH; enoyl-CoA hydratase / long-chain 3-hydroxyacyl-CoA dehydrogenase: HADHA.
(27) (S)-3-Hydroxybutanoyl-CoA <=> Acetoacetyl-CoA. (S)-3-Hydroxybutanoyl-CoA + NAD+ <=> Acetoacetyl-CoA + NADH + H+ (R01975, EC 1.1.1.35). Catalysed by 3-hydroxyacyl-CoA dehydrogenase: HADH; enoyl-CoA hydratase / 3-hydroxyacyl-CoA dehydrogenase / 3,2-trans-enoyl-CoA isomerase: EHHADH.
(28) Acetoacetyl-CoA <=> Acetyl-CoA. 2 Acetyl-CoA <=> CoA + Acetoacetyl-CoA (R00238, EC 2.3.1.16, 2.3.1.9). Catalysed by acetyl-CoA C-acetyltransferase: ACAT1, ACAT2; acetyl-CoA acyltransferase 2: ACAA2; acetyl-CoA acyltransferase: HADHB.

## Further reactions
- Hexadecanoic acid <=> Palmitoyl-CoA. ATP + Hexadecanoic acid + CoA <=> AMP + Palmitoyl-CoA + Diphosphate (R01280, EC 6.2.1.3). Catalysed by long-chain-fatty-acid---CoA ligase: ACSL3 (118975444), ACSL4 (118984179), ACSL6 (118990111), ACSL1 (118993076), ACSL5 (118999412); long-chain-fatty-acid---CoA ligase: ACSBG2 (118984636), ACSBG1 (118991861).
- L-Palmitoylcarnitine => Palmitoyl-CoA. Palmitoyl-CoA + L-Carnitine <=> CoA + L-Palmitoylcarnitine (R01923, EC 2.3.1.21). Catalysed by carnitine O-palmitoyltransferase 1, liver isoform: CPT1A (118998391); carnitine O-palmitoyltransferase 2: CPT2 (118984981); carnitine O-palmitoyltransferase 1, muscle isoform: CPT1B (118988721).
- Glutaryl-CoA => Crotonoyl-CoA. Glutaryl-CoA + FAD <=> FADH2 + Crotonoyl-CoA + CO2 (R02487, EC 1.3.8.6). Catalysed by glutaryl-CoA dehydrogenase: GCDH (118984118).
- cis,cis-3,6-Dodecadienoyl-CoA <=> trans,cis-Lauro-2,6-dienoyl-CoA (R04756, EC 5.3.3.8). Catalysed by enoyl-CoA hydratase / 3-hydroxyacyl-CoA dehydrogenase / 3,2-trans-enoyl-CoA isomerase: EHHADH; Delta3-Delta2-enoyl-CoA isomerase: ECI1 (118978788); Delta3-Delta2-enoyl-CoA isomerase: ECI2 (118986411).
- Primary alcohol <=> Aldehyde. Primary alcohol + NAD+ <=> Aldehyde + NADH + H+ (R00623, EC 1.1.1.1). Catalysed by S-(hydroxymethyl)glutathione dehydrogenase / alcohol dehydrogenase: ADH5 (118982182); alcohol dehydrogenase 1/7: ADH7 (118979957); alcohol dehydrogenase 6: ADH6 (118982186).
- Aldehyde <=> Fatty acid. Aldehyde + NAD+ + H2O <=> Fatty acid + NADH + H+ (R00631, EC 1.2.1.3). Catalysed by aldehyde dehydrogenase (NAD+): ALDH1B1 (118979740), 118981744, ALDH2 (118991102), ALDH3A2 (119002789); aldehyde dehydrogenase family 9 member A1: ALDH9A1 (118979265); aldehyde dehydrogenase family 7 member A1: ALDH7A1 (118974985).
- Fatty acid => omega-Hydroxy fatty acid. Fatty acid + Oxygen + [Reduced NADPH---hemoprotein reductase] <=> omega-Hydroxy fatty acid + [Oxidized NADPH---hemoprotein reductase] + H2O (R01348, EC 1.14.14.80). Catalysed by long-chain fatty acid omega-monooxygenase: CYP2U1 (118977122).

## Modules complete in this genome
- beta-Oxidation, acyl-CoA synthesis (M00086)
- beta-Oxidation (M00087)
